Histidine metabolism - Micromonospora carbonacea
KEGG pathway mcab00340
Organism: Micromonospora carbonacea (Prokaryotes > Bacteria > Actinomycetota > Micromonospora)
Projected from a reference pathway through KEGG orthologs, so not all of it need apply to this organism.
Class: Metabolism > Amino acid metabolism

[Histidine biosynthesis, PRPP => histidine (module M00026, complete in this genome)]
(1) 5-Phospho-alpha-D-ribose 1-diphosphate <=> 1-(5-Phospho-D-ribosyl)-ATP. 1-(5-Phospho-D-ribosyl)-ATP + Diphosphate <=> ATP + 5-Phospho-alpha-D-ribose 1-diphosphate (R01071, EC 2.4.2.17). Catalysed by ATP phosphoribosyltransferase: HXZ27_20390.
(2) 1-(5-Phospho-D-ribosyl)-ATP => Phosphoribosyl-AMP. 1-(5-Phospho-D-ribosyl)-ATP + H2O <=> Phosphoribosyl-AMP + Diphosphate (R04035, EC 3.6.1.31). Catalysed by phosphoribosyl-ATP pyrophosphohydrolase: HXZ27_20395.
(3) Phosphoribosyl-AMP => 5-(5-Phospho-D-ribosylaminoformimino)-1-(5-phosphoribosyl)-imidazole-4-carboxamide. Phosphoribosyl-AMP + H2O <=> 5-(5-Phospho-D-ribosylaminoformimino)-1-(5-phosphoribosyl)-imidazole-4-carboxamide (R04037, EC 3.5.4.19). Catalysed by phosphoribosyl-AMP cyclohydrolase: hisI (HXZ27_22450).
(4) 5-(5-Phospho-D-ribosylaminoformimino)-1-(5-phosphoribosyl)-imidazole-4-carboxamide <=> N-(5'-Phospho-D-1'-ribulosylformimino)-5-amino-1-(5''-phospho-D-ribosyl)-4-imidazolecarboxamide (R04640, EC 5.3.1.16). Catalysed by phosphoribosyl isomerase A: priA (HXZ27_22545).
(5) N-(5'-Phospho-D-1'-ribulosylformimino)-5-amino-1-(5''-phospho-D-ribosyl)-4-imidazolecarboxamide => D-erythro-1-(Imidazol-4-yl)glycerol 3-phosphate. N-(5'-Phospho-D-1'-ribulosylformimino)-5-amino-1-(5''-phospho-D-ribosyl)-4-imidazolecarboxamide + L-Glutamine <=> D-erythro-1-(Imidazol-4-yl)glycerol 3-phosphate + 1-(5'-Phosphoribosyl)-5-amino-4-imidazolecarboxamide + L-Glutamate (R04558, EC 4.3.2.10). Catalysed by imidazole glycerol-phosphate synthase subunit HisF: hisF (HXZ27_22520); imidazole glycerol-phosphate synthase subunit HisH: hisH (HXZ27_22555).
(6) D-erythro-1-(Imidazol-4-yl)glycerol 3-phosphate => 3-(Imidazol-4-yl)-2-oxopropyl phosphate. D-erythro-1-(Imidazol-4-yl)glycerol 3-phosphate <=> 3-(Imidazol-4-yl)-2-oxopropyl phosphate + H2O (R03457, EC 4.2.1.19). Catalysed by imidazoleglycerol-phosphate dehydratase: hisB (HXZ27_22565).
(7) 3-(Imidazol-4-yl)-2-oxopropyl phosphate <=> L-Histidinol phosphate. L-Histidinol phosphate + 2-Oxoglutarate <=> 3-(Imidazol-4-yl)-2-oxopropyl phosphate + L-Glutamate (R03243, EC 2.6.1.9). Catalysed by histidinol-phosphate aminotransferase: HXZ27_22570, HXZ27_25155, hisC (HXZ27_29060).
(8) L-Histidinol phosphate => L-Histidinol. L-Histidinol phosphate + H2O <=> L-Histidinol + Orthophosphate (R03013, EC 3.1.3.15). Catalysed by histidinol-phosphatase: hisN (HXZ27_26415).
(9) L-Histidinol => L-Histidinal. L-Histidinol + NAD+ <=> L-Histidinal + NADH + H+ (R03012, EC 1.1.1.23). Catalysed by histidinol dehydrogenase: hisD (HXZ27_22575).
(10) L-Histidinal => L-Histidine. L-Histidinal + H2O + NAD+ <=> L-Histidine + NADH + H+ (R01163, EC 1.1.1.23). Catalysed by histidinol dehydrogenase: hisD.

[Histidine degradation, histidine => N-formiminoglutamate => glutamate (module M00045, partly present)]
(1) L-Histidine => Urocanate. L-Histidine <=> Urocanate + Ammonia (R01168, EC 4.3.1.3). Catalysed by histidine ammonia-lyase: hutH (HXZ27_07150).
(2) Urocanate => 4-Imidazolone-5-propanoate. 4-Imidazolone-5-propanoate <=> Urocanate + H2O (R02914, EC 4.2.1.49). Catalysed by urocanate hydratase: HXZ27_07170.
(3) 4-Imidazolone-5-propanoate => N-Formimino-L-glutamate. 4-Imidazolone-5-propanoate + H2O <=> N-Formimino-L-glutamate (R02288, EC 3.5.2.7). Catalysed by imidazolonepropionase: HXZ27_07155.
(4) N-Formimino-L-glutamate => N-Formyl-L-glutamate. Reaction R02286. No gene is listed for this step.
(5) N-Formyl-L-glutamate => L-Glutamate. Reaction R00525. No gene is listed for this step.

[Ergothioneine biosynthesis, bacteria, histidine => ergothioneine (module M01062, partly present)]
(1) L-Glutamate + L-Cysteine => gamma-L-Glutamyl-L-cysteine. ATP + L-Glutamate + L-Cysteine <=> ADP + Orthophosphate + gamma-L-Glutamyl-L-cysteine (R00894, EC 6.3.2.2). Catalysed by glutamate---cysteine ligase: egtA (HXZ27_18510).
(2) New starting compound: L-Histidine => Hercynine. L-Histidine + 3 S-Adenosyl-L-methionine + H+ <=> Hercynine + 3 S-Adenosyl-L-homocysteine (R01169, EC 2.1.1.44). Catalysed by L-histidine Nalpha-methyltransferase: egtD (HXZ27_18525).
(3) gamma-L-Glutamyl-L-cysteine + Hercynine => gamma-L-Glutamyl-S-(hercyn-2-yl)-L-cysteine S-oxide. Hercynine + gamma-L-Glutamyl-L-cysteine + Oxygen <=> gamma-L-Glutamyl-S-(hercyn-2-yl)-L-cysteine S-oxide + H2O (R11013, EC 1.14.99.50). Catalysed by gamma-glutamyl hercynylcysteine S-oxide synthase: HXZ27_18515.
(4) gamma-L-Glutamyl-S-(hercyn-2-yl)-L-cysteine S-oxide => S-(Hercyn-2-yl)-L-cysteine S-oxide. gamma-L-Glutamyl-S-(hercyn-2-yl)-L-cysteine S-oxide + H2O <=> S-(Hercyn-2-yl)-L-cysteine S-oxide + L-Glutamate (R11021, EC 3.5.1.118). Catalysed by gamma-glutamyl hercynylcysteine S-oxide hydrolase: egtC (HXZ27_18520).
(5) S-(Hercyn-2-yl)-L-cysteine S-oxide => Ergothioneine. Reaction R11023. No gene is listed for this step.

[Further reactions]
Imidazole-4-acetaldehyde => Imidazole-4-acetate. Imidazole-4-acetaldehyde + NAD+ + H2O <=> Imidazole-4-acetate + NADH + H+ (R04065, EC 1.2.1.3). Catalysed by aldehyde dehydrogenase (NAD+): HXZ27_04895, HXZ27_12890.

[Modules complete in this genome]
Histidine biosynthesis, PRPP => histidine (M00026)
